A KEGG organism pathway
Organism: Streptomyces cyaneofuscatus (Prokaryotes > Bacteria > Actinomycetota > Streptomyces)
Derived from the reference map by orthology, which does not show that the pathway is active here.

Reaction sequence 1
(1) GTP => 2,5-Diamino-6-(5-phospho-D-ribosylamino)pyrimidin-4(3H)-one. GTP + 4 H2O <=> Formate + 2,5-Diamino-6-(5-phospho-D-ribosylamino)pyrimidin-4(3H)-one + 2 Orthophosphate (R00425, EC 3.5.4.25). Catalysed by 3,4-dihydroxy 2-butanone 4-phosphate synthase / GTP cyclohydrolase II: R2B67_31455.
(2) 2,5-Diamino-6-(5-phospho-D-ribosylamino)pyrimidin-4(3H)-one => 5-Amino-6-(5'-phosphoribosylamino)uracil. 2,5-Diamino-6-(5-phospho-D-ribosylamino)pyrimidin-4(3H)-one + H2O <=> 5-Amino-6-(5'-phosphoribosylamino)uracil + Ammonia (R03459, EC 3.5.4.26). Catalysed by diaminohydroxyphosphoribosylaminopyrimidine deaminase / 5-amino-6-(5-phosphoribosylamino)uracil reductase: ribD (R2B67_31440).
(3) 5-Amino-6-(5'-phosphoribosylamino)uracil => 5-Amino-6-(5'-phospho-D-ribitylamino)uracil. 5-Amino-6-(5'-phospho-D-ribitylamino)uracil + NADP+ <=> 5-Amino-6-(5'-phosphoribosylamino)uracil + NADPH + H+ (R03458, EC 1.1.1.193). Catalysed by diaminohydroxyphosphoribosylaminopyrimidine deaminase / 5-amino-6-(5-phosphoribosylamino)uracil reductase: ribD.
(4) 5-Amino-6-(5'-phospho-D-ribitylamino)uracil => 5-Amino-6-(1-D-ribitylamino)uracil. 5-Amino-6-(5'-phospho-D-ribitylamino)uracil + H2O <=> 5-Amino-6-(1-D-ribitylamino)uracil + Orthophosphate (R07280, EC 3.1.3.104). Catalysed by FMN hydrolase / 5-amino-6-(5-phospho-D-ribitylamino)uracil phosphatase: R2B67_21010.
(5) New starting compound: D-Ribulose 5-phosphate => L-3,4-Dihydroxybutan-2-one 4-phosphate. D-Ribulose 5-phosphate <=> L-3,4-Dihydroxybutan-2-one 4-phosphate + Formate (R07281, EC 4.1.99.12). Catalysed by 3,4-dihydroxy 2-butanone 4-phosphate synthase / GTP cyclohydrolase II: R2B67_31455.
(6) 5-Amino-6-(1-D-ribitylamino)uracil + L-3,4-Dihydroxybutan-2-one 4-phosphate => 6,7-Dimethyl-8-(D-ribityl)lumazine. 5-Amino-6-(1-D-ribitylamino)uracil + L-3,4-Dihydroxybutan-2-one 4-phosphate <=> 6,7-Dimethyl-8-(D-ribityl)lumazine + 2 H2O + Orthophosphate (R04457, EC 2.5.1.78). Catalysed by 6,7-dimethyl-8-ribityllumazine synthase: ribH (R2B67_31460).
(7) 6,7-Dimethyl-8-(D-ribityl)lumazine => Riboflavin. 2 6,7-Dimethyl-8-(D-ribityl)lumazine <=> Riboflavin + 5-Amino-6-(1-D-ribitylamino)uracil (R00066, EC 2.5.1.9). Catalysed by riboflavin synthase: R2B67_31445.
(8) Riboflavin => FMN. ATP + Riboflavin <=> ADP + FMN (R00549, EC 2.7.1.26). Catalysed by riboflavin kinase / FMN adenylyltransferase: R2B67_07825.
(9) FMN => FAD. ATP + FMN <=> Diphosphate + FAD (R00161, EC 2.7.7.2). Catalysed by riboflavin kinase / FMN adenylyltransferase: R2B67_07825.

Further reactions
* FMN => Riboflavin. FMN + H2O <=> Riboflavin + Orthophosphate (R00548, EC 3.1.3.102). Catalysed by FMN hydrolase / 5-amino-6-(5-phospho-D-ribitylamino)uracil phosphatase: R2B67_21010.
* Dimethylallyl phosphate + Reduced FMN => Prenylated FMNH2. Dimethylallyl phosphate + Reduced FMN <=> Prenylated FMNH2 + Orthophosphate (R11225, EC 2.5.1.129). Catalysed by flavin prenyltransferase: R2B67_20790.
* FMN => Reduced FMN. Reduced FMN + NADP+ <=> FMN + NADPH + H+ (R05706, EC 1.5.1.38). Catalysed by FMN reductase: ssuE (R2B67_01775), R2B67_18520, ssuE (R2B67_29085).

Name of this pathway: Riboflavin metabolism - Streptomyces cyaneofuscatus
KEGG pathway scye00740
Class: Metabolism > Metabolism of cofactors and vitamins

Modules complete in this genome
* Riboflavin biosynthesis, plants and bacteria, GTP => riboflavin/FMN/FAD (M00125)
